# RNA polymerase - Pectobacterium parmentieri RNS 08-42-1A
KEGG pathway ppar03020
Organism: Pectobacterium parmentieri RNS 08-42-1A (Prokaryotes > Bacteria > Enterobacteria > Pectobacterium)
Projected from a reference pathway through KEGG orthologs, so not all of it need apply to this organism.
Class: Genetic Information Processing > Transcription

Genes
- A8F97_17325: DNA-directed RNA polymerase subunit beta [K03043; EC 2.7.7.6]
- A8F97_17320: DNA-directed RNA polymerase subunit beta' [K03046; EC 2.7.7.6]
- A8F97_21605: DNA-directed RNA polymerase subunit alpha [K03040; EC 2.7.7.6]
- A8F97_18985: DNA-directed RNA polymerase subunit omega [K03060; EC 2.7.7.6]
